Nucleotide Salvage Pathway in Pararhodospirillum photometricum DSM 122
Subsystem of EMBL GEMs Pararhodospirillum photometricum DSM 122, a genome-scale metabolic model of Pararhodospirillum photometricum DSM 122. It holds 65 reactions and 44 genes.
The model file names no subsystems; reactions are grouped by the subsystem or pathway that their identifiers have in BiGG, VMH, KEGG or MetaCyc, so a group may be only a fragment of its pathway.

1. Adenylate kinase (ADK1), EC 2.7.4.3
   AMP + ATP <-> 2 ADP  (cytosol)
   Genes: WP_014414508.1

2. Adentylate kinase (GTP) (ADK3), EC 2.7.4.4
   AMP + GTP <-> ADP + GDP  (cytosol)
   Genes: WP_014414508.1

3. Adenylate cyclase (ADNCYC), EC 4.6.1.1
   ATP -> CAMP + Diphosphate  (cytosol)
   Genes: WP_014413267.1 or WP_014414198.1

4. 3',5'-cyclic-nucleotide phosphodiesterase (PDE1), EC 3.1.4.53
   CAMP + H2O -> AMP + H+  (cytosol)
   Genes: WP_014413331.1

5. Adenosine kinase (ADNK1), EC 2.7.1.74
   Adenosine + ATP -> ADP + AMP + H+  (cytosol)
   Genes: WP_014414508.1

6. ATP amine hydrolysis (spontaneous) (ATPHs), EC 3.5.4.18
   ATP + H+ + H2O -> ITP + Ammonium  (cytosol)
   Genes: none (spontaneous)

7. Adentylate kinase (ITP) (ADK4)
   AMP + ITP <-> ADP + IDP  (cytosol)
   Genes: WP_014414508.1

8. Nucleoside triphosphate pyrophosphorylase (itp) (NTPP9), EC 3.6.1.8
   H2O + ITP -> H+ + IMP + Diphosphate  (cytosol)
   Genes: WP_014415513.1

9. Cytosine deaminase (CSND), EC 3.5.4.1
   Cytosine + H+ + H2O -> Ammonium + Uracil  (cytosol)
   Genes: WP_051013894.1

10. Cytidylate kinase (CMP) (CYTK1), EC 2.7.4.25
   ATP + CMP <-> ADP + CDP  (cytosol)
   Genes: WP_014415452.1

11. Nucleoside-diphosphate kinase (ATP:CDP) (NDPK3), EC 2.7.4.6
   ATP + CDP <-> ADP + CTP  (cytosol)
   Genes: WP_014414508.1 or WP_041794381.1

12. Nucleoside triphosphate pyrophosphorylase (ctp) (NTPP4), EC 3.6.1.8
   CTP + H2O -> CMP + H+ + Diphosphate  (cytosol)
   Genes: WP_014413678.1 or WP_014414475.1

13. Ribonucleoside triphosphate reductase  CTP (RNTR3), EC 1.17.4.2
   CTP + Reduced thioredoxin -> DCTP + H2O + Oxidized thioredoxin  (cytosol)
   Genes: WP_014413836.1

14. DCTP deaminase (DCTPD), EC 3.5.4.13
   DCTP + H+ + H2O -> DUTP + Ammonium  (cytosol)
   Genes: WP_041794764.1

15. DUTP diphosphatase (DUTPDP), EC 3.6.1.23
   DUTP + H2O -> DUMP + H+ + Diphosphate  (cytosol)
   Genes: WP_051013769.1

16. Thymidylate synthase (TMDS), EC 2.1.1.45
   DUMP + 5,10-Methylenetetrahydrofolate -> 7,8-Dihydrofolate + DTMP  (cytosol)
   Genes: WP_014414886.1

17. DTMP kinase (DTMPK), EC 2.7.4.9
   ATP + DTMP <-> ADP + DTDP  (cytosol)
   Genes: WP_014414569.1

18. Nucleoside-diphosphate kinase (ATP:dTDP) (NDPK4), EC 2.7.4.6
   ATP + DTDP <-> ADP + DTTP  (cytosol)
   Genes: WP_014414508.1 or WP_041794381.1

19. Nucleoside triphosphate pyrophosphorylase (dttp) (NTPP7), EC 3.6.1.19
   DTTP + H2O -> DTMP + H+ + Diphosphate  (cytosol)
   Genes: WP_014414475.1

20. Nucleoside-diphosphate kinase (ATP:dUDP) (NDPK6), EC 2.7.4.6
   ATP + DUDP <-> ADP + DUTP  (cytosol)
   Genes: WP_014414508.1 or WP_041794381.1

21. Nucleoside-diphosphate kinase (ATP:dCDP) (NDPK7), EC 2.7.4.6
   ATP + DCDP <-> ADP + DCTP  (cytosol)
   Genes: WP_014414508.1 or WP_041794381.1

22. Nucleoside triphosphate pyrophosphorylase (dctp) (NTPP3), EC 3.6.1.65
   DCTP + H2O -> DCMP + H+ + Diphosphate  (cytosol)
   Genes: WP_014413678.1 or WP_014414475.1

23. Cytidylate kinase (dCMP) (CYTK2), EC 2.7.4.25
   ATP + DCMP <-> ADP + DCDP  (cytosol)
   Genes: WP_014415452.1

24. Ribonucleoside-diphosphate reductase (CDP) (RNDR3), EC 1.17.4.1
   CDP + Reduced thioredoxin -> DCDP + H2O + Oxidized thioredoxin  (cytosol)
   Genes: WP_014414042.1 or WP_041794460.1 or WP_041795391.1

25. Diguanylate cyclase (DGUNC)
   2 GTP -> 2 Diphosphate + Cyclic diguanosine monophosphate  (cytosol)
   Genes: WP_014413331.1 or WP_014413335.1 or WP_014413800.1 or WP_014414072.1 or WP_014414573.1 or WP_014414597.1 or WP_014414784.1 or WP_014415081.1 or WP_014416427.1 or WP_041797274.1 or WP_051013844.1 or WP_051013885.1 or WP_081581790.1 or WP_081581797.1 or WP_081581845.1

26. Deoxyuridine kinase (ATP:Deoxyuridine) (DURIK1), EC 2.7.1.21
   ATP + Deoxyuridine -> ADP + DUMP + H+  (cytosol)
   Genes: WP_051013546.1

27. Guanosine kinase (GSNK), EC 2.7.1.73
   ATP + Guanosine -> ADP + GMP + H+  (cytosol)
   Genes: WP_014414360.1

28. Guanylate kinase (GMP:ATP) (GK1), EC 2.7.4.8
   ATP + GMP <-> ADP + GDP  (cytosol)
   Genes: WP_014415978.1

29. GTP amine hydrolysis (spontaneous) (GTPHs)
   GTP + H+ + H2O -> Ammonium + XTP  (cytosol)
   Genes: none (spontaneous)

30. Nucleoside triphosphate pyrophosphorylase (xtp) (NTPP11), EC 3.6.1.66
   H2O + XTP -> H+ + Diphosphate + Xanthosine 5'-phosphate  (cytosol)
   Genes: WP_014415513.1

31. Guanine phosphoribosyltransferase (GUAPRT), EC 2.4.2.8
   Guanine + 5-Phospho-alpha-D-ribose 1-diphosphate -> GMP + Diphosphate  (cytosol)
   Genes: WP_014413402.1 or WP_051013918.1

32. Insosine kinase (INSK), EC 2.7.1.73
   ATP + Inosine -> ADP + H+ + IMP  (cytosol)
   Genes: WP_014414360.1

33. Linear diguanylate phosphodiesterase (LDGUNPD)
   H2O + 5-Phosphoguanylyl(3->5)guanosine -> 2 GMP + H+  (cytosol)

34. Nucleoside-diphosphate kinase (ATP:GDP) (NDPK1), EC 2.7.4.6
   ATP + GDP <-> ADP + GTP  (cytosol)
   Genes: WP_014414508.1 or WP_041794381.1

35. Nucleoside-diphosphate kinase (ATP:UDP) (NDPK2), EC 2.7.4.6
   ATP + UDP <-> ADP + UTP  (cytosol)
   Genes: WP_014414508.1 or WP_041794381.1

36. Nucleoside triphosphate pyrophosphorylase (utp) (NTPP8), EC 3.6.1.8
   H2O + UTP -> H+ + Diphosphate + UMP  (cytosol)
   Genes: WP_014414475.1

37. 5'-nucleotidase (UMP) (NTD2), EC 3.1.3.5
   H2O + UMP -> Phosphate + Uridine  (cytosol)
   Genes: WP_014415074.1

38. Uridine kinase  ATPUridine (URIK1), EC 2.7.1.48
   ATP + Uridine -> ADP + H+ + UMP  (cytosol)
   Genes: WP_014413513.1

39. UMP kinase (UMPK), EC 2.7.4.4
   ATP + UMP <-> ADP + UDP  (cytosol)
   Genes: WP_014413413.1 or WP_014415452.1 or WP_041794878.1

40. Uridine kinase (GTP:Uridine) (URIK2), EC 2.7.1.48
   GTP + Uridine -> GDP + H+ + UMP  (cytosol)
   Genes: WP_014413513.1

41. Ribonucleoside triphosphate reductase  UTP (RNTR4), EC 1.17.4.2
   Reduced thioredoxin + UTP -> DUTP + H2O + Oxidized thioredoxin  (cytosol)
   Genes: WP_014413836.1

42. Nicotinate-nucleotide adenylyltransferase (NNATr), EC 2.7.7.18
   ATP + H+ + Nicotinate D-ribonucleotide <-> Deamino-NAD+ + Diphosphate  (cytosol)
   Genes: WP_014415155.1

43. 5'-nucleotidase (CMP) (NTD4), EC 3.1.3.91
   CMP + H2O -> Cytidine + Phosphate  (cytosol)
   Genes: WP_014415074.1

44. ATP:cytidine 5'-phosphotransferase (CYTDK1), EC 2.7.1.48
   ATP + Cytidine -> ADP + CMP + H+  (cytosol)
   Genes: WP_014413513.1

45. Cytidine kinase (GTP) (CYTDK2), EC 2.7.1.48
   Cytidine + GTP -> CMP + GDP + H+  (cytosol)
   Genes: WP_014413513.1

46. Nucleoside triphosphate pyrophosphorylase (gtp) (NTPP2), EC 3.6.1.8
   GTP + H2O -> GMP + H+ + Diphosphate  (cytosol)
   Genes: WP_014413678.1 or WP_014414475.1

47. Nucleoside triphosphate pyrophosphorylase (atp) (NTPP6), EC 3.6.1.8
   ATP + H2O -> AMP + H+ + Diphosphate  (cytosol)
   Genes: WP_014414475.1

48. Purine-nucleoside phosphorylase (Adenosine) (PUNP1), EC 2.4.2.1
   Adenosine + Phosphate <-> Adenine + Alpha-D-Ribose 1-phosphate  (cytosol)
   Genes: WP_014413696.1

49. Adenine deaminase (ADD), EC 3.5.4.2
   Adenine + H+ + H2O -> Hypoxanthine + Ammonium  (cytosol)

50. Hypoxanthine phosphoribosyltransferase (Hypoxanthine) (HXPRT), EC 2.4.2.8
   Hypoxanthine + 5-Phospho-alpha-D-ribose 1-diphosphate -> IMP + Diphosphate  (cytosol)
   Genes: WP_051013918.1

51. Adenine phosphoribosyltransferase (ADPT), EC 2.4.2.8
   Adenine + 5-Phospho-alpha-D-ribose 1-diphosphate -> AMP + Diphosphate  (cytosol)
   Genes: WP_014413402.1

52. Ribonucleoside-diphosphate reductase (ADP) (RNDR1), EC 1.17.4.1
   ADP + Reduced thioredoxin -> DADP + H2O + Oxidized thioredoxin  (cytosol)
   Genes: WP_014414042.1 or WP_041794460.1 or WP_041795391.1

53. Deoxyadenylate kinase (DADK), EC 2.7.4.3
   ATP + DAMP <-> ADP + DADP  (cytosol)
   Genes: WP_014414424.1 or WP_014414508.1

54. Nucleoside-diphosphate kinase (ATP:dADP) (NDPK8), EC 2.7.4.6
   ATP + DADP <-> ADP + DATP  (cytosol)
   Genes: WP_014414508.1 or WP_041794381.1

55. Nucleoside triphosphate pyrophosphorylase (datp) (NTPP5), EC 3.6.1.19
   DATP + H2O -> DAMP + H+ + Diphosphate  (cytosol)
   Genes: WP_014414475.1

56. Ribonucleoside-diphosphate reductase (GDP) (RNDR2), EC 1.17.4.1
   GDP + Reduced thioredoxin -> DGDP + H2O + Oxidized thioredoxin  (cytosol)
   Genes: WP_014414042.1 or WP_041794460.1 or WP_041795391.1

57. Deoxyguanylate kinase (dGMP:ATP) (DGK1), EC 2.7.4.8
   ATP + DGMP <-> ADP + DGDP  (cytosol)
   Genes: WP_014415978.1

58. Nucleoside-diphosphate kinase (ATP:dGDP) (NDPK5), EC 2.7.4.6
   ATP + DGDP <-> ADP + DGTP  (cytosol)
   Genes: WP_014414508.1 or WP_041794381.1

59. Nucleoside triphosphate pyrophosphorylase (dgtp) (NTPP1), EC 3.6.1.19
   DGTP + H2O -> DGMP + H+ + Diphosphate  (cytosol)
   Genes: WP_014413678.1 or WP_014414475.1

60. Ribonucleoside-diphosphate reductase (UDP) (RNDR4), EC 1.17.4.1
   Reduced thioredoxin + UDP -> DUDP + H2O + Oxidized thioredoxin  (cytosol)
   Genes: WP_014414042.1 or WP_041794460.1 or WP_041795391.1

61. Ribonucleoside triphosphate reductase  ATP (RNTR1), EC 1.17.4.2
   ATP + Reduced thioredoxin -> DATP + H2O + Oxidized thioredoxin  (cytosol)
   Genes: WP_014413836.1

62. Ribonucleoside-triphosphate reductase (ATP) (flavodoxin) (RNTR1c)
   ATP + Flavodoxin (reduced) - obsolete -> DATP + H2O + Flavodoxin (oxidized) - obsolete  (cytosol)

63. Ribonucleoside triphosphate reductase  GTP (RNTR2), EC 1.17.4.2
   GTP + Reduced thioredoxin -> DGTP + H2O + Oxidized thioredoxin  (cytosol)
   Genes: WP_014413836.1

64. Thymidine kinase (ATP:thymidine) (TMDK1), EC 2.7.1.21
   ATP + Thymidine -> ADP + DTMP + H+  (cytosol)
   Genes: WP_051013546.1

65. Xanthine phosphoribosyltransferase (XPPT), EC 2.4.2.8
   5-Phospho-alpha-D-ribose 1-diphosphate + Xanthine -> Diphosphate + Xanthosine 5'-phosphate  (cytosol)
   Genes: WP_051013918.1

Genes: WP_014414508.1, WP_014413267.1, WP_014414198.1, WP_014413402.1, WP_051013894.1, WP_014413513.1, WP_014415452.1, WP_014414424.1, WP_041794764.1, WP_014415978.1, WP_014413331.1, WP_014413335.1, WP_014413800.1, WP_014414072.1, WP_014414573.1, WP_014414597.1, WP_014414784.1, WP_014415081.1, WP_014416427.1, WP_041797274.1, WP_051013844.1, WP_051013885.1, WP_081581790.1, WP_081581797.1, WP_081581845.1, WP_014414569.1, WP_051013546.1, WP_051013769.1, WP_014414360.1, WP_051013918.1, WP_041794381.1, WP_014415155.1, WP_014415074.1, WP_014413678.1, WP_014414475.1, WP_014415513.1, WP_014413696.1, WP_014414042.1, WP_041794460.1, WP_041795391.1, WP_014413836.1, WP_014414886.1, WP_014413413.1, WP_041794878.1